Phytohormone action > brassinosteroid > biosynthesis > steroid 22-alpha-hydroxylase (DWF4)
Trochodendron aralioides, MapMan bin assignment (PLAZA 5.0)

Identifier: 11.3.1.1
Parent bin: Phytohormone action > brassinosteroid > biosynthesis

Genes assigned to this bin (1):
- TAR381G1306
